One subsystem of KBase model GCF_001185205.1, a genome-scale metabolic model of Devosia sp. H5989: 33 reactions and 25 genes.
The model file names no subsystems; reactions are grouped by the subsystem or pathway that their identifiers have in BiGG, VMH, KEGG or MetaCyc, so a group may be only a fragment of its pathway.

reaction | equation | compartment | EC | gene rule | PMID
Uroporphyrinogen I carboxy-lyase | 4 H+ + UroporphyrinogenI <=> 4 CO2 + CoproporphyrinogenI | cytosol | 4.1.1.37 | XM25_RS17605 | -
S-Adenosyl-L-methionine:precorrin-4 C20-methyltransferase | S-Adenosyl-L-methionine + Precorrin 2 <=> S-Adenosyl-homocysteine + H+ + Precorrin 3A | cytosol | 2.1.1.130 | XM25_RS19505 | -
cobalt-precorrin-4 methyltransferase | S-Adenosyl-L-methionine + Cobalt-precorrin 4 <=> S-Adenosyl-homocysteine + H+ + Cobalt-precorrin 5 | cytosol | 2.1.1.133 | XM25_RS19410 | -
S-adenosyl-L-methionine:precorrin-4 C11 methyltransferase | S-Adenosyl-L-methionine + Precorrin 4 <=> S-Adenosyl-homocysteine + H+ + Precorrin 5 | cytosol | 2.1.1.133 | XM25_RS19410 | -
S-Adenosyl-L-methionine:precorrin-3B C17-methyltransferase | S-Adenosyl-L-methionine + Precorrin 3B <=> S-Adenosyl-homocysteine + 2 H+ + Precorrin 4 | cytosol | 2.1.1.131 | XM25_RS19510 | -
precorrin-3B C17-methyltransferase | S-Adenosyl-L-methionine + Cobalt-precorrin 3 <=> S-Adenosyl-homocysteine + Cobalt-precorrin 4 | cytosol | 2.1.1.131 | XM25_RS19510 | -
ATP:cob(I)yrinic acid-a,c-diamide Cobeta-adenosyltransferase | ATP + H+ + Cob(I)yrinate diamide <=> Triphosphate + Adenosyl cobyrinate diamide | cytosol | 2.5.1.17 | XM25_RS20620 | -
ATP:cobinamide Cobeta-adenosyltransferase | ATP + H+ + Cobinamide <=> Triphosphate + Adenosyl cobinamide | cytosol | 2.5.1.17 | XM25_RS20620 | -
Adenosyl cobinamide kinase | ATP + Adenosyl cobinamide <=> ADP + H+ + Adenosyl cobinamide phosphate | cytosol | 2.7.1.156 | XM25_RS19375 | -
adenosylcobyric acid:(R)-1-aminopropan-2-yl phosphate ligase | ATP + (R)-1-Aminopropan-2-yl phosphate + Adenosylcobyric acid <=> ADP + Phosphate + H+ + Adenosyl cobinamide phosphate | cytosol | 6.3.1.10 | XM25_RS19380 | -
Adenosyl cobinamide phosphate guanyltransferase | GTP + Adenosyl cobinamide phosphate <=> PPi + H+ + Adenosylcobinamide-GDP | cytosol | 2.7.7.62 | XM25_RS19375 | -
Adenosylcobalamin 5'-phosphate synthase | alpha-Ribazole + Adenosylcobinamide-GDP <=> H+ + GMP + Calomide | cytosol | 2.7.8.26 | XM25_RS02980 | -
rxn04413 | GTP + Adenosyl cobinamide <=> GDP + H+ + Adenosyl cobinamide phosphate | cytosol | 2.7.1.156 | XM25_RS19375 | -
adenosylcobyric acid:(R)-1-aminopropan-2-ol ligase (ADP-forming) | ATP + 1-Aminopropan-2-ol + Adenosylcobyric acid <=> ADP + Phosphate + H+ + Adenosyl cobinamide | cytosol | 6.3.1.10 | XM25_RS19380 | -
adenosylcobyric acid synthase (glutamine-hydrolysing) | 4 H2O + 4 ATP + 4 L-Glutamine + Adenosyl cobyrinate diamide <=> 4 ADP + 4 Phosphate + 4 L-Glutamate + 4 H+ + Adenosylcobyric acid | cytosol | 6.3.5.10 | XM25_RS19385 | -
L-Glutamate:tRNA(Glu) ligase (AMP-forming) | ATP + L-Glutamate + tRNA-Glu => PPi + AMP + H+ + L-Glutamyl-tRNA-Glu | cytosol | 6.1.1.17, 6.1.1.24 | XM25_RS05985 | -
5-aminolevulinate hydro-lyase (adding 5-aminolevulinate and cyclizing; porphobilinogen-forming) | 2 5-Aminolevulinate => 2 H2O + H+ + Porphobilinogen | cytosol | 4.2.1.24 | XM25_RS05535 | -
porphobilinogen:(4-[2-carboxyethyl]-3-[carboxymethyl]pyrrol-2-yl)methyltransferase (hydrolysing) | H2O + 4 Porphobilinogen => 4 NH3 + Hydroxymethylbilane | cytosol | 2.5.1.61, 4.3.1.8 | XM25_RS17070 | -
Hydroxymethylbilane hydro-lyase(cyclizing) | Hydroxymethylbilane => H2O + UroporphyrinogenIII | cytosol | 4.2.1.75 | - | -
Uroporphyrinogen-III carboxy-lyase | 4 H+ + UroporphyrinogenIII <=> 4 CO2 + CoproporphyrinogenIII | cytosol | 4.1.1.37 | XM25_RS17605 | -
Coproporphyrinogen:oxygen oxidoreductase(decarboxylating) | O2 + 2 H+ + CoproporphyrinogenIII <=> 2 H2O + 2 CO2 + ProtoporphyrinogenIX | cytosol | 1.3.3.3 | XM25_RS12375 | -
Protoporphyrinogen-IX:oxygen oxidoreductase | 3 O2 + 2 ProtoporphyrinogenIX => 6 H2O + 2 Protoporphyrin | cytosol | 1.3.3.4 | - | -
protoheme ferro-lyase (protoporphyrin-forming) | Protoporphyrin + Fe2+ <=> Heme + 2 H+ | cytosol | 4.99.1.1 | XM25_RS14715 | -
protoheme IX farnesyltransferase | H2O + Heme + Farnesyldiphosphate <=> PPi + H+ + hemeO | cytosol | 2.5.1.- | XM25_RS01395 | -
(S)-4-Amino-5-oxopentanoate 4,5-aminomutase | 5-Aminolevulinate <=> L-Glutamate1-semialdehyde | cytosol | 5.4.3.8 | XM25_RS05300 | -
precorrin-8X methylmutase | 2 H+ + Cobalt-precorrin 8 <=> Cobyrinate | cytosol | 5.4.1.2, 5.4.99.60 | XM25_RS19425 and XM25_RS19500 | -
hydrogenobyrinic-acid-a,c-diamide:cobalt cobalt-ligase (ADP-forming) | H2O + ATP + Co2+ + Hydrogenobyrinate diamide <=> ADP + Phosphate + 2 H+ + Cob(II)yrinate diamide | cytosol | 6.6.1.2 | XM25_RS15625 or XM25_RS15635 | -
Nicotinate-nucleotide:dimethylbenzimidazole phospho-D-ribosyltransferase | Nicotinate ribonucleotide + Dimethylbenzimidazole <=> H+ + Niacin + alpha-Ribazole 5'-phosphate | cytosol | 2.4.2.21 | XM25_RS02985 | -
alpha-ribazole 5-phosphate phosphatase | H2O + alpha-Ribazole 5'-phosphate => Phosphate + alpha-Ribazole | cytosol | 3.1.3.73 | - | -
S-Adenosyl-L-methionine:uroporphyrin-III C-methyltransferase | 2 H+ + Siroheme <=> Sirohydrochlorin + Fe2+ | cytosol | 4.99.1.4 | XM25_RS21000 and XM25_RS10535 | -
Fe(II):oxygen oxidoreductase | O2 + 4 H+ + 4 Fe2+ <=> 2 H2O + 4 fe3 | cytosol | 1.16.3.1 | XM25_RS04505 and XM25_RS03550 | -
Precorrin 8X 11,12-methylmutase | 3 H+ + Precorrin 8 <=> Hydrogenobyrinate | cytosol | 5.4.1.2, 5.4.99.61 | XM25_RS19425 and XM25_RS19500 | -
S-Adenosyl-L-methionine:uroporphyrin-III C-methyltransferase | NAD + Precorrin 2 => NADH + 2 H+ + Sirohydrochlorin | cytosol | 1.3.1.76 | - | -

Subsystem: Porphyrin and chlorophyll metabolism